Organism: Erythrobacter litoralis HTCC2594. Proteins placed by automatic annotation (unreviewed entries).

Sub-pathway: IMP from 5-formamido-1-(5-phospho-D-ribosyl)imidazole-4-carboxamide
Step 1 of 1: IMP cyclohydrolase (EC 3.5.4.10); phosphoribosylaminoimidazolecarboxamide formyltransferase (EC 2.1.2.3). Genes: purH (ELI_12540, Q2N6U1)
  IMP + H2O = 5-formamido-1-(5-phospho-D-ribosyl)imidazole-4-carboxamide [RHEA:18445]
  (6R)-10-formyltetrahydrofolate + 5-amino-1-(5-phospho-beta-D-ribosyl)imidazole-4-carboxamide = 5-formamido-1-(5-phospho-D-ribosyl)imidazole-4-carboxamide + (6S)-5,6,7,8-tetrahydrofolate [RHEA:22192]

Sub-pathway: N(1)-(5-phospho-D-ribosyl)glycinamide from 5-phospho-alpha-D-ribose 1-diphosphate
Step 1 of 2: amidophosphoribosyltransferase (EC 2.4.2.14). Genes: purF (ELI_07015, Q2N9Z6)
  5-phospho-beta-D-ribosylamine + L-glutamate + diphosphate = 5-phospho-alpha-D-ribose 1-diphosphate + L-glutamine + H2O [RHEA:14905]
Step 2 of 2: phosphoribosylamine--glycine ligase (EC 6.3.4.13). Genes: purD (ELI_12715, Q2N6Q6)
  5-phospho-beta-D-ribosylamine + glycine + ATP = N(1)-(5-phospho-beta-D-ribosyl)glycinamide + ADP + phosphate + H(+) [RHEA:17453]

Sub-pathway: N(2)-formyl-N(1)-(5-phospho-D-ribosyl)glycinamide from N(1)-(5-phospho-D-ribosyl)glycinamide (10-formyl THF route)
Step 1 of 1: phosphoribosylglycinamide formyltransferase 1 (EC 2.1.2.2). Genes: purN (ELI_08855, Q2N8X8)
  N(1)-(5-phospho-beta-D-ribosyl)glycinamide + (6R)-10-formyltetrahydrofolate = N(2)-formyl-N(1)-(5-phospho-beta-D-ribosyl)glycinamide + (6S)-5,6,7,8-tetrahydrofolate + H(+) [RHEA:15053]

Sub-pathway: 5-amino-1-(5-phospho-D-ribosyl)imidazole from N(2)-formyl-N(1)-(5-phospho-D-ribosyl)glycinamide
Step 1 of 2: phosphoribosylformylglycinamidine synthase (EC 6.3.5.3). Genes: purS (ELI_02445, Q2NCL0)
  N(2)-formyl-N(1)-(5-phospho-beta-D-ribosyl)glycinamide + L-glutamine + ATP + H2O = 2-formamido-N(1)-(5-O-phospho-beta-D-ribosyl)acetamidine + L-glutamate + ADP + phosphate + H(+) [RHEA:17129]
Step 1 of 2: phosphoribosylformylglycinamidine synthase (EC 6.3.5.3); glutaminase (EC 3.5.1.2). Genes: purQ (ELI_02440, Q2NCL1)
  N(2)-formyl-N(1)-(5-phospho-beta-D-ribosyl)glycinamide + L-glutamine + ATP + H2O = 2-formamido-N(1)-(5-O-phospho-beta-D-ribosyl)acetamidine + L-glutamate + ADP + phosphate + H(+) [RHEA:17129]
  L-glutamine + H2O = L-glutamate + NH4(+) [RHEA:15889]

Sub-pathway: 5-amino-1-(5-phospho-D-ribosyl)imidazole-4-carboxylate from 5-amino-1-(5-phospho-D-ribosyl)imidazole (N5-CAIR route)
Step 1 of 2: 5-(carboxyamino)imidazole ribonucleotide synthase (EC 6.3.4.18). Genes: purK (ELI_13575, Q2N684)
  5-amino-1-(5-phospho-beta-D-ribosyl)imidazole + hydrogencarbonate + ATP = 5-carboxyamino-1-(5-phospho-D-ribosyl)imidazole + ADP + phosphate + 2 H(+) [RHEA:19317]
Step 2 of 2: 5-(carboxyamino)imidazole ribonucleotide mutase (EC 5.4.99.18). Genes: purE (ELI_13580, Q2N683)
  5-carboxyamino-1-(5-phospho-D-ribosyl)imidazole + H(+) = 5-amino-1-(5-phospho-D-ribosyl)imidazole-4-carboxylate [RHEA:13193]

Sub-pathway: 5-amino-1-(5-phospho-D-ribosyl)imidazole-4-carboxamide from 5-amino-1-(5-phospho-D-ribosyl)imidazole-4-carboxylate
Step 2 of 2: adenylosuccinate lyase (EC 4.3.2.2). Genes: ELI_07565 (Q2N9N6)
  (2S)-2-[5-amino-1-(5-phospho-beta-D-ribosyl)imidazole-4-carboxamido]succinate = 5-amino-1-(5-phospho-beta-D-ribosyl)imidazole-4-carboxamide + fumarate [RHEA:23920]
  N(6)-(1,2-dicarboxyethyl)-AMP = fumarate + AMP [RHEA:16853]

Sub-pathway: formate from 10-formyl-5,6,7,8-tetrahydrofolate
Step 1 of 1: formyltetrahydrofolate deformylase (EC 3.5.1.10). Genes: purU (ELI_14550, Q2N5N9)
  (6R)-10-formyltetrahydrofolate + H2O = (6S)-5,6,7,8-tetrahydrofolate + formate + H(+) [RHEA:19833]

Pathway: IMP biosynthesis via de novo pathway (purine metabolism) in Erythrobacter litoralis HTCC2594.
